Organism: Zea mays
Source: MapMan bin assignment (MapMan store resource 537)

Genes assigned to this bin (1):
- LOC103631716 (pheophorbide a oxygenase, chloroplastic)

MapMan bin: Coenzyme metabolism > chlorophyll metabolism > chlorophyll catabolism > PAO-phyllobilin pathway > pheophorbide a oxygenase (PAO)
Identifier: 7.13.2.5.3
Parent bin: Coenzyme metabolism > chlorophyll metabolism > chlorophyll catabolism > PAO-phyllobilin pathway
